MapMan bin: External stimuli response > pathogen > pattern-triggered immunity (PTI) network > bacterial elicitor response > protein kinase (BSK1)
Species: Arabidopsis thaliana
Database: MapMan bin assignment (PLAZA 5.0)
Identifier: 26.9.1.1.2
Parent bin: External stimuli response > pathogen > pattern-triggered immunity (PTI) network > bacterial elicitor response

Genes assigned to this bin (1):
- BSK1 (BR-signaling kinase 1)
